UDP-alpha-D-glucuronate biosynthesis in Flavobacterium caseinilyticum

Class: Nucleotide-sugar biosynthesis. Proteins placed by automatic annotation (unreviewed entries).

Sub-pathway: UDP-alpha-D-glucuronate from UDP-alpha-D-glucose
Step 1 of 1: UDP-glucose 6-dehydrogenase (EC 1.1.1.22). Genes: E0F89_10200 (A0A4R5AT70)
  UDP-alpha-D-glucose + 2 NAD(+) + H2O = UDP-alpha-D-glucuronate + 2 NADH + 3 H(+) [RHEA:23596]
